Glycine biosynthesis in Sinorhizobium alkalisoli

Class: Amino-acid biosynthesis. Proteins placed by automatic annotation (unreviewed entries).

Sub-pathway: glycine from L-serine
Step 1 of 1: glycine hydroxymethyltransferase (EC 2.1.2.1). Genes: glyA (A8M32_22750, A0A1E3V6I5), glyA (A8M32_02145, A0A1E3VHI6)
  (6R)-5,10-methylene-5,6,7,8-tetrahydrofolate + glycine + H2O = (6S)-5,6,7,8-tetrahydrofolate + L-serine [RHEA:15481]
